NADH dehydrogenase in Oxalobacter formigenes HC-1

Genome GCF_002127965.1 (Betaproteobacteria); 14 of 15 orthologous groups present.

- NuoB, NADH:ubiquinone oxidoreductase 20 kD subunit (chain B) or related Fe-S oxidoreductase (COG0377; EC 7.1.1.2): BRW83_RS03720 (WP_005881424.1, 159 aa)
  a ubiquinone + NADH + 5 H(+)(in) = a ubiquinol + NAD(+) + 4 H(+)(out)
- NuoD, NADH:ubiquinone oxidoreductase 49 kD subunit (chain D) (COG0649; EC 7.1.1.2): BRW83_RS03730 (WP_005881422.1, 417 aa)
  a ubiquinone + NADH + 5 H(+)(in) = a ubiquinol + NAD(+) + 4 H(+)(out)
- NuoK, NADH:ubiquinone oxidoreductase subunit 11 or 4L (chain K) (COG0713; EC 7.1.1.2): BRW83_RS03765 (WP_005881413.1, 103 aa)
  a ubiquinone + NADH + 5 H(+)(in) = a ubiquinol + NAD(+) + 4 H(+)(out)
- NuoA, NADH:ubiquinone oxidoreductase subunit 3 (chain A) (COG0838; EC 7.1.1.2): BRW83_RS03715 (WP_005881425.1, 119 aa)
  a ubiquinone + NADH + 5 H(+)(in) = a ubiquinol + NAD(+) + 4 H(+)(out)
- NuoJ, NADH:ubiquinone oxidoreductase subunit 6 (chain J) (COG0839; EC 7.1.1.2): BRW83_RS03760 (WP_005881414.1, 211 aa)
  a ubiquinone + NADH + 5 H(+)(in) = a ubiquinol + NAD(+) + 4 H(+)(out)
- NuoC, NADH:ubiquinone oxidoreductase 27 kD subunit (chain C) (COG0852; EC 7.1.1.2): BRW83_RS03725 (WP_005881423.1, 200 aa)
  a ubiquinone + NADH + 5 H(+)(in) = a ubiquinol + NAD(+) + 4 H(+)(out)
- NuoH, NADH:ubiquinone oxidoreductase subunit 1 (chain H) (COG1005; EC 7.1.1.2): BRW83_RS03750 (WP_005881416.1, 357 aa)
  a ubiquinone + NADH + 5 H(+)(in) = a ubiquinol + NAD(+) + 4 H(+)(out)
- NuoN, NADH:ubiquinone oxidoreductase subunit 2 (chain N) (COG1007; EC 7.1.1.2): BRW83_RS03780 (WP_005881410.1, 495 aa)
  a ubiquinone + NADH + 5 H(+)(in) = a ubiquinol + NAD(+) + 4 H(+)(out)
- NuoM, NADH:ubiquinone oxidoreductase subunit 4 (chain M) (COG1008; EC 7.1.1.2): BRW83_RS03775 (WP_005881411.1, 497 aa)
  a ubiquinone + NADH + 5 H(+)(in) = a ubiquinol + NAD(+) + 4 H(+)(out)
- NuoL, Membrane H+-translocase/NADH:ubiquinone oxidoreductase subunit 5 (chain L)/Multisubunit Na+/H+ antiporter, MnhA subunit (COG1009; EC 7.1.1.2): BRW83_RS03770 (WP_036603102.1, 710 aa)
  a ubiquinone + NADH + 5 H(+)(in) = a ubiquinol + NAD(+) + 4 H(+)(out)
- NuoG, NADH dehydrogenase/NADH:ubiquinone oxidoreductase 75 kD subunit (chain G) (COG1034; EC 7.1.1.2): BRW83_RS03745 (WP_086131821.1, 777 aa)
  a ubiquinone + NADH + 5 H(+)(in) = a ubiquinol + NAD(+) + 4 H(+)(out)
- NuoI, Formate hydrogenlyase subunit 6/NADH:ubiquinone oxidoreductase 23 kD subunit (chain I) (COG1143; EC 7.1.1.2): BRW83_RS03755 (WP_005881415.1, 162 aa), BRW83_RS08545 (WP_005880073.1, 282 aa), BRW83_RS11335 (WP_005879245.1, 698 aa)
  a ubiquinone + NADH + 5 H(+)(in) = a ubiquinol + NAD(+) + 4 H(+)(out)
- NuoF, NADH:ubiquinone oxidoreductase, NADH-binding 51 kD subunit (chain F) (COG1894; EC 7.1.1.2): BRW83_RS03740 (WP_005881418.1, 433 aa)
  a ubiquinone + NADH + 5 H(+)(in) = a ubiquinol + NAD(+) + 4 H(+)(out)
- NuoE, NADH:ubiquinone oxidoreductase 24 kD subunit (chain E) (COG1905; EC 7.1.1.2): BRW83_RS03735 (WP_005881420.1, 159 aa)
  a ubiquinone + NADH + 5 H(+)(in) = a ubiquinol + NAD(+) + 4 H(+)(out)
Not found in this genome: NDUFA12 (COG3761)
